Organism: Dorcoceras hygrometricum. Proteins placed by automatic annotation (unreviewed entries).

Sub-pathway: pyridoxal 5'-phosphate from pyridoxamine 5'-phosphate
Step 1 of 1: NAD(P)H-hydrate epimerase (EC 5.1.99.6). Genes: F511_13048 (A0A2Z7B9N9), F511_22697 (A0A2Z7BYF3)
  (6R)-NADPHX = (6S)-NADPHX [RHEA:32227]
  (6R)-NADHX = (6S)-NADHX [RHEA:32215]

Not placed at a step:
Other members. Genes: F511_16148 (A0A2Z7D9J2)

Pathway: pyridoxal 5'-phosphate salvage (cofactor metabolism) in Dorcoceras hygrometricum.
